Protoheme biosynthesis in Diutina rugosa

Class: Porphyrin-containing compound metabolism. Proteins placed by automatic annotation (unreviewed entries).

Sub-pathway: protoheme from protoporphyrin-IX
Step 1 of 1: protoporphyrin ferrochelatase (EC 4.98.1.1). Genes: DIURU_005080 (A0A642UH21)
  heme b + 2 H(+) = protoporphyrin IX + Fe(2+) [RHEA:22584]
